# Cell cycle organisation > mitosis and meiosis > meiotic recombination > meiotic crossover > class I interference-sensitive crossover pathway > SHOC1-PTD heterodimer > component PTD

Organism: Actinidia chinensis
Source: MapMan bin assignment (PLAZA 5.0)

Genes assigned to this bin (1):
- Actinidia03526

Identifier: 13.3.5.5.1.4.1
Parent bin: Cell cycle organisation > mitosis and meiosis > meiotic recombination > meiotic crossover > class I interference-sensitive crossover pathway > SHOC1-PTD heterodimer
